# Phosphonate and phosphinate metabolism - Treponema socranskii subsp. buccale
KEGG pathway tsk00440
Organism: Treponema socranskii subsp. buccale (Prokaryotes > Bacteria > Spirochaetota > Treponema)
The steps and any description are KEGG's general ones. This genome's genes are matched to them by orthology.
Class: Metabolism > Metabolism of other amino acids

[Reactions]
  Phosphoenolpyruvate <=> 3-Phosphonopyruvate (R00661, EC 5.4.2.9). Catalysed by phosphoenolpyruvate phosphomutase / 2-hydroxyethylphosphonate cytidylyltransferase: aepX (HRI97_05665).
  3-Phosphonopyruvate => Phosphonoacetaldehyde. 3-Phosphonopyruvate <=> Phosphonoacetaldehyde + CO2 (R04053, EC 4.1.1.82). Catalysed by phosphonopyruvate decarboxylase: aepY (HRI97_05660).
  2-Aminoethylphosphonate => Phosphonoacetaldehyde. 2-Aminoethylphosphonate + Pyruvate <=> Phosphonoacetaldehyde + L-Alanine (R04152, EC 2.6.1.37). Catalysed by 2-aminoethylphosphonate-pyruvate transaminase: HRI97_05655.
